Lipoprotein biosynthesis (signal peptide cleavage) in Peptacetobacter hiranonis DSM 13275

Class: Protein modification. Proteins placed by automatic annotation (unreviewed entries).

Other members. Genes: lspA (CLOHIR_01117, B6FZ13)
